A KEGG organism pathway
Organism: Neisseria arctica (Prokaryotes > Bacteria > Betaproteobacteria > Neisseria)
Derived from the reference map by orthology, which does not show that the pathway is active here.

## Reaction sequence 1 (genes listed for only part of it)
1. Palmitoyl-CoA => trans-Hexadec-2-enoyl-CoA. Palmitoyl-CoA + FAD <=> trans-Hexadec-2-enoyl-CoA + FADH2 (R01279, EC 1.3.99.-). Catalysed by acyl-CoA dehydrogenase: LVJ86_01395.
2. trans-Hexadec-2-enoyl-CoA <=> (S)-3-Hydroxyhexadecanoyl-CoA. Reaction R04738. No gene is listed for this step.
3. (S)-3-Hydroxyhexadecanoyl-CoA <=> 3-Oxopalmitoyl-CoA. (S)-3-Hydroxyhexadecanoyl-CoA + NAD+ <=> 3-Oxopalmitoyl-CoA + NADH + H+ (R04737, EC 1.1.1.35). Catalysed by 3-hydroxyacyl-CoA dehydrogenase: LVJ86_01405.
4. 3-Oxopalmitoyl-CoA <=> Tetradecanoyl-CoA + Acetyl-CoA. Tetradecanoyl-CoA + Acetyl-CoA <=> CoA + 3-Oxopalmitoyl-CoA (R03991, EC 2.3.1.16). Catalysed by acetyl-CoA acyltransferase: LVJ86_01410.
5. Tetradecanoyl-CoA => trans-Tetradec-2-enoyl-CoA. Tetradecanoyl-CoA + FAD <=> trans-Tetradec-2-enoyl-CoA + FADH2 (R03990, EC 1.3.99.-). Catalysed by acyl-CoA dehydrogenase: LVJ86_01395.
6. trans-Tetradec-2-enoyl-CoA <=> (S)-3-Hydroxytetradecanoyl-CoA. Reaction R04740. No gene is listed for this step.
7. (S)-3-Hydroxytetradecanoyl-CoA <=> 3-Oxotetradecanoyl-CoA. (S)-3-Hydroxytetradecanoyl-CoA + NAD+ <=> 3-Oxotetradecanoyl-CoA + NADH (R04739, EC 1.1.1.35). Catalysed by 3-hydroxyacyl-CoA dehydrogenase: LVJ86_01405.
8. 3-Oxotetradecanoyl-CoA <=> Lauroyl-CoA + Acetyl-CoA. Lauroyl-CoA + Acetyl-CoA <=> CoA + 3-Oxotetradecanoyl-CoA (R03858, EC 2.3.1.16). Catalysed by acetyl-CoA acyltransferase: LVJ86_01410.
9. Lauroyl-CoA => 2-trans-Dodecenoyl-CoA. Lauroyl-CoA + FAD <=> 2-trans-Dodecenoyl-CoA + FADH2 (R03857, EC 1.3.99.-). Catalysed by acyl-CoA dehydrogenase: LVJ86_01395.
10. 2-trans-Dodecenoyl-CoA <=> (S)-3-Hydroxydodecanoyl-CoA. Reaction R04170. No gene is listed for this step.
11. (S)-3-Hydroxydodecanoyl-CoA <=> 3-Oxododecanoyl-CoA. (S)-3-Hydroxydodecanoyl-CoA + NAD+ <=> 3-Oxododecanoyl-CoA + NADH + H+ (R04741, EC 1.1.1.35). Catalysed by 3-hydroxyacyl-CoA dehydrogenase: LVJ86_01405.
12. 3-Oxododecanoyl-CoA <=> Decanoyl-CoA + Acetyl-CoA. Decanoyl-CoA + Acetyl-CoA <=> CoA + 3-Oxododecanoyl-CoA (R04742, EC 2.3.1.16). Catalysed by acetyl-CoA acyltransferase: LVJ86_01410.
13. Decanoyl-CoA => trans-Dec-2-enoyl-CoA. Decanoyl-CoA + FAD <=> trans-Dec-2-enoyl-CoA + FADH2 (R04754, EC 1.3.99.-). Catalysed by acyl-CoA dehydrogenase: LVJ86_01395.
14. trans-Dec-2-enoyl-CoA <=> (S)-Hydroxydecanoyl-CoA. Reaction R04744. No gene is listed for this step.
15. (S)-Hydroxydecanoyl-CoA <=> 3-Oxodecanoyl-CoA. (S)-Hydroxydecanoyl-CoA + NAD+ <=> 3-Oxodecanoyl-CoA + NADH + H+ (R04743, EC 1.1.1.35). Catalysed by 3-hydroxyacyl-CoA dehydrogenase: LVJ86_01405.
16. 3-Oxodecanoyl-CoA <=> Octanoyl-CoA + Acetyl-CoA. Octanoyl-CoA + Acetyl-CoA <=> CoA + 3-Oxodecanoyl-CoA (R03778, EC 2.3.1.16). Catalysed by acetyl-CoA acyltransferase: LVJ86_01410.
17. Octanoyl-CoA => trans-Oct-2-enoyl-CoA. Octanoyl-CoA + FAD <=> trans-Oct-2-enoyl-CoA + FADH2 (R03777, EC 1.3.99.-). Catalysed by acyl-CoA dehydrogenase: LVJ86_01395.
18. trans-Oct-2-enoyl-CoA <=> (S)-3-Hydroxyoctanoyl-CoA. Reaction R04746. No gene is listed for this step.
19. (S)-3-Hydroxyoctanoyl-CoA <=> 3-Oxooctanoyl-CoA. (S)-3-Hydroxyoctanoyl-CoA + NAD+ <=> 3-Oxooctanoyl-CoA + NADH + H+ (R04745, EC 1.1.1.35). Catalysed by 3-hydroxyacyl-CoA dehydrogenase: LVJ86_01405.
20. 3-Oxooctanoyl-CoA <=> Hexanoyl-CoA + Acetyl-CoA. Hexanoyl-CoA + Acetyl-CoA <=> CoA + 3-Oxooctanoyl-CoA (R04747, EC 2.3.1.16). Catalysed by acetyl-CoA acyltransferase: LVJ86_01410.
21. Hexanoyl-CoA => trans-Hex-2-enoyl-CoA. Hexanoyl-CoA + FAD <=> trans-Hex-2-enoyl-CoA + FADH2 (R04751, EC 1.3.99.-). Catalysed by acyl-CoA dehydrogenase: LVJ86_01395.
22. trans-Hex-2-enoyl-CoA <=> (S)-Hydroxyhexanoyl-CoA. Reaction R04749. No gene is listed for this step.
23. (S)-Hydroxyhexanoyl-CoA <=> 3-Oxohexanoyl-CoA. (S)-Hydroxyhexanoyl-CoA + NAD+ <=> 3-Oxohexanoyl-CoA + NADH + H+ (R04748, EC 1.1.1.35). Catalysed by 3-hydroxyacyl-CoA dehydrogenase: LVJ86_01405.
24. 3-Oxohexanoyl-CoA <=> Butanoyl-CoA + Acetyl-CoA. Acetyl-CoA + Butanoyl-CoA <=> CoA + 3-Oxohexanoyl-CoA (R01177, EC 2.3.1.16, 2.3.1.9). Catalysed by acetyl-CoA C-acetyltransferase: LVJ86_04700; acetyl-CoA acyltransferase: LVJ86_01410.
25. Butanoyl-CoA => Crotonoyl-CoA. Butanoyl-CoA + FAD <=> FADH2 + Crotonoyl-CoA (R01175, EC 1.3.99.-). Catalysed by acyl-CoA dehydrogenase: LVJ86_01395.
26. Crotonoyl-CoA <=> (S)-3-Hydroxybutanoyl-CoA. Reaction R03026. No gene is listed for this step.
27. (S)-3-Hydroxybutanoyl-CoA <=> Acetoacetyl-CoA. (S)-3-Hydroxybutanoyl-CoA + NAD+ <=> Acetoacetyl-CoA + NADH + H+ (R01975, EC 1.1.1.35). Catalysed by 3-hydroxyacyl-CoA dehydrogenase: LVJ86_01405.
28. Acetoacetyl-CoA <=> Acetyl-CoA. 2 Acetyl-CoA <=> CoA + Acetoacetyl-CoA (R00238, EC 2.3.1.16, 2.3.1.9). Catalysed by acetyl-CoA C-acetyltransferase: LVJ86_04700; acetyl-CoA acyltransferase: LVJ86_01410.

## Further reactions
* Hexadecanoic acid <=> Palmitoyl-CoA. ATP + Hexadecanoic acid + CoA <=> AMP + Palmitoyl-CoA + Diphosphate (R01280, EC 6.2.1.3). Catalysed by long-chain-fatty-acid---CoA ligase: LVJ86_03680, LVJ86_07595.
* Primary alcohol <=> Aldehyde. Primary alcohol + NAD+ <=> Aldehyde + NADH + H+ (R00623, EC 1.1.1.1). Catalysed by S-(hydroxymethyl)glutathione dehydrogenase / alcohol dehydrogenase: LVJ86_07880; alcohol dehydrogenase, propanol-preferring: adhP (LVJ86_04160).
* Aldehyde <=> Fatty acid. Aldehyde + NAD+ + H2O <=> Fatty acid + NADH + H+ (R00631, EC 1.2.1.3). Catalysed by aldehyde dehydrogenase (NAD+): LVJ86_09255.

This pathway is Fatty acid degradation - Neisseria arctica.
KEGG pathway naw00071
Class: Metabolism > Lipid metabolism

## Modules complete in this genome
* beta-Oxidation, acyl-CoA synthesis (M00086)
